EMBL GEMs Saccharopolyspora jiangxiensis CGMCC 4 3529: Threonine and Lysine Metabolism
Organism: Saccharopolyspora jiangxiensis CGMCC 4 3529
13 reactions and 27 genes.
The model file names no subsystems; reactions are grouped by the subsystem or pathway that their identifiers have in BiGG, VMH, KEGG or MetaCyc, so a group may be only a fragment of its pathway.

1. Aspartate kinase, EC 2.7.2.4
   L-Aspartate + ATP ⇌ 4-Phospho-L-aspartate + ADP  (cytosol)
   Genes: WP_093158057.1

2. Aspartate-semialdehyde dehydrogenase, EC 1.2.1.11
   L-Aspartate 4-semialdehyde + NADP+ + Phosphate ⇌ 4-Phospho-L-aspartate + H+ + NADPH  (cytosol)
   Genes: WP_093356119.1

3. L-allo-threonine dehydrogenase, EC 1.1.1.381
   L-Allo-threonine + NADP+ ⇌ L-2-Amino-3-oxobutanoate + H+ + NADPH  (cytosol)
   Genes: WP_093354104.1 or WP_093358616.1

4. Homoserine dehydrogenase (NADPH), EC 1.1.1.3
   L-Homoserine + NADP+ ⇌ L-Aspartate 4-semialdehyde + H+ + NADPH  (cytosol)
   Genes: WP_093346054.1 or WP_093357132.1

5. Dihydrodipicolinate synthase
   L-Aspartate 4-semialdehyde + Pyruvate → 2,3-Dihydrodipicolinate + H+ + 2 H2O  (cytosol)
   Genes: WP_093344846.1 or WP_093352804.1 or WP_093357342.1 or WP_093357788.1

6. Dihydrodipicolinate reductase (NADPH), EC 1.3.1.26
   2,3-Dihydrodipicolinate + H+ + NADPH → NADP+ + 2,3,4,5-Tetrahydrodipicolinate  (cytosol)
   Genes: WP_093344804.1

7. Tetrahydrodipicolinate succinylase, EC 2.3.1.117
   H2O + Succinyl-CoA + 2,3,4,5-Tetrahydrodipicolinate → CoA + N-Succinyl-2-L-amino-6-oxoheptanedioate  (cytosol)
   Genes: WP_093349280.1 or WP_093355265.1

8. Succinyldiaminopimelate transaminase, EC 2.6.1.17
   2-Oxoglutarate + N-Succinyl-LL-2,6-diaminoheptanedioate ⇌ L-Glutamate + N-Succinyl-2-L-amino-6-oxoheptanedioate  (cytosol)
   Genes: WP_093349285.1 or WP_093354138.1

9. Homoserine kinase, EC 2.7.1.39
   ATP + L-Homoserine → ADP + H+ + O-Phospho-L-homoserine  (cytosol)
   Genes: WP_093357133.1

10. Threonine synthase, EC 4.2.3.1
   H2O + O-Phospho-L-homoserine → Phosphate + L-Threonine  (cytosol)
   Genes: WP_093351606.1 or WP_093353843.1 or WP_093357190.1

11. Succinyl-diaminopimelate desuccinylase, EC 3.5.1.18
   H2O + N-Succinyl-LL-2,6-diaminoheptanedioate → LL-2,6-Diaminoheptanedioate + Succinate  (cytosol)
   Genes: WP_093347091.1 or WP_093350080.1 or WP_093350715.1 or WP_093352527.1 or WP_093353866.1

12. Diaminopimelate epimerase, EC 5.1.1.7
   LL-2,6-Diaminoheptanedioate ⇌ Meso-2,6-Diaminoheptanedioate  (cytosol)
   Genes: WP_093357951.1

13. Diaminopimelate decarboxylase, EC 4.1.1.20
   Meso-2,6-Diaminoheptanedioate + H+ → CO2 + L-Lysine  (cytosol)
   Genes: WP_093354816.1 or WP_093357130.1